AGORA2 Dorea longicatena ERR1022428: Cholesterol metabolism
Organism: Dorea longicatena ERR1022428
4 reactions and 4 genes.

reaction | equation | compartment | EC | gene rule | PMID
DMATT: Dimethylallyltranstransferase | Dimethylallyl diphosphate + Isopentenyl diphosphate => Geranyl diphosphate + Diphosphate | cytosol | 2.5.1.1 | unknown genes and ERR1022428.contigs.RAST.CDS.3160 | -
GRTT: Geranyltranstransferase | Geranyl diphosphate + Isopentenyl diphosphate => Farnesyl diphosphate + Diphosphate | cytosol | 2.5.1.10 | ERR1022428.contigs.RAST.CDS.3160 and unknown genes | -
FRTT: Farnesyltranstransferase | Farnesyl diphosphate + Isopentenyl diphosphate => 2-trans,6-trans,10-trans-geranylgeranyl diphosphate(3-) + Diphosphate | cytosol | 2.5.1.29 | ERR1022428.contigs.RAST.CDS.134 or ERR1022428.contigs.RAST.CDS.133 | -
FT: Farnesyltranstransferase (Trans, Trans, Cis-Geranylgeranyl Diphosphate-Generating) | Farnesyl diphosphate + Isopentenyl diphosphate => Diphosphate + trans,trans,cis-Geranylgeranyl diphosphate | cytosol | 2.5.1.- | ERR1022428.contigs.RAST.CDS.2182 | -

Genes: ERR1022428.contigs.RAST.CDS.3160, ERR1022428.contigs.RAST.CDS.134, ERR1022428.contigs.RAST.CDS.133, ERR1022428.contigs.RAST.CDS.2182